Prephenate biosynthesis in Enterocloster lavalensis

Class: Metabolic intermediate biosynthesis. Proteins placed by automatic annotation (unreviewed entries).

Sub-pathway: prephenate from chorismate
Step 1 of 1: chorismate mutase (EC 5.4.99.5); prephenate dehydratase (EC 4.2.1.51). Genes: SAMN05216313_1335 (A0A1I0JN24)
  chorismate = prephenate [RHEA:13897]
  prephenate + H(+) = 3-phenylpyruvate + CO2 + H2O [RHEA:21648]
